D-ribose degradation in Staphylococcus pragensis

Class: Carbohydrate metabolism. Proteins placed by automatic annotation (unreviewed entries).

Sub-pathway: D-ribose 5-phosphate from beta-D-ribopyranose
Step 2 of 2: ribokinase (EC 2.7.1.15). Genes: rbsK (E2558_11665, A0A4Z1AXW5)
  D-ribose + ATP = D-ribose 5-phosphate + ADP + H(+) [RHEA:13697]
